Clusters of the STRING functional association network
Organism: Helianthus annuus

Male germ cell nucleus, and Cyclin-dependent kinase inhibitor, plant: FBL17, RHF1A, A0A251UM90, A0A251V319, A0A251VBQ2
Mixed, incl. TRAMP complex, and YbeD-like domain superfamily: A0A251RT46, A0A251RYN6, A0A251SBG8, A0A251SH65, A0A251T128, A0A251T6X3, A0A251TAG3, A0A251TJX4, A0A251U2I6, A0A251U769, A0A251UGA6, A0A251UHC1, A0A251UIL5, A0A251UMX4, A0A251V1U3, A0A251V619, A0A251V773, A0A251VAL8, A0A251VDR3, A0A251VFQ2, A0A251VIS6, A0A251VMV5
TRAMP complex, and Zinc finger, CCHC-type superfamily: A0A251RT46, A0A251RYN6, A0A251T128, A0A251TAG3, A0A251U769, A0A251UGA6, A0A251UHC1, A0A251UMX4, A0A251V1U3, A0A251V619, A0A251V773, A0A251VAL8, A0A251VDR3, A0A251VFQ2, A0A251VMV5
TRAMP complex, and Zinc finger, CCHC-type superfamily: A0A251RT46, A0A251RYN6, A0A251T128, A0A251TAG3, A0A251UGA6, A0A251UHC1, A0A251UMX4, A0A251V619, A0A251VAL8, A0A251VDR3
Nucleotidyltransferase Trf4-like, and TRAMP complex: A0A251T128, A0A251UGA6, A0A251UMX4, A0A251V619, A0A251VDR3
YbeD-like domain superfamily, and Nuclear exosome targeting complex: A0A251SBG8, A0A251SH65, A0A251T6X3, A0A251TJX4, A0A251U2I6, A0A251UIL5, A0A251VIS6
PRONE domain, and Rho GTPase activation protein: A0A251RLB0, A0A251SEB7, A0A251SLA2, ATROPGEF5, iqd8, ATROPGEF7, IQD6, A0A251UF61, A0A251UUP6, A0A251V451
GTPase-activator protein for Rho-like GTPases, and PRONE domain: A0A251RLB0, A0A251SEB7, A0A251SLA2, ATROPGEF7, A0A251UF61
NFD6/NOXY2-like, and Mitochondrial function, CLU-N-term: A0A251RRX4, A0A251S067, A0A251S8I4, A0A251T3U6, A0A251TM44, A0A251U7H2, A0A251VBX0, A0A251VI91, PPR73, A0A251VM09, A0A251VN91, A0A251VNM4, A0A251VPA9
Mixed, incl. Mitochondrial function, CLU-N-term, and Mitochondrion distribution: A0A251S067, A0A251S8I4, A0A251T3U6, A0A251VI91, PPR73, A0A251VNM4, A0A251VPA9
NFD6/NOXY2-like: A0A251RRX4, A0A251TM44, A0A251VBX0, A0A251VM09, A0A251VN91
Mixed, incl. Peptidyl-proline 4-dioxygenase activity, and Probable calcium-binding protein CML48/49/50: A0A251RPD4, A0A251RV58, A0A251S2F2, A0A251S9Q5, A0A251SB87, A0A251SBE4, A0A251SDR2, A0A251SER9, A0A251SH05, A0A251SHL4, A0A251SIV9, SORCN, A0A251SMB7, A0A251SPW3, A0A251SQ71, DEK1, A0A251T2R5, A0A251T6K5, A0A251TAB0, PIP, A0A251TSU5, A0A251TVI4, A0A251TVK8, A0A251TXJ7, A0A251U1A6, A0A251U3R9, A0A251U5D7, TMM56, A0A251ULE8, A0A251URD4, A0A251UTK1, AT-P4H-1, A0A251VEU6, A0A251VF34, A0A251VG96, A0A251VK25, A0A251VM94, A0A251VMH7, A0A251VN02
Mixed, incl. Probable calcium-binding protein CML48/49/50, and Calcium-dependent cysteine-type endopeptidase activity: A0A251S2F2, A0A251S9Q5, A0A251SB87, SORCN, A0A251SPW3, A0A251SQ71, DEK1, A0A251TAB0, A0A251TSU5, A0A251TVK8, A0A251TXJ7, A0A251U1A6, A0A251U3R9, TMM56, A0A251VEU6, A0A251VF34, A0A251VG96, A0A251VK25, A0A251VM94, A0A251VMH7, A0A251VN02
Mixed, incl. Probable calcium-binding protein CML48/49/50, and Calcium-dependent cysteine-type endopeptidase activity: A0A251S2F2, A0A251S9Q5, A0A251SB87, SORCN, A0A251SPW3, A0A251SQ71, DEK1, A0A251TAB0, A0A251TSU5, A0A251U1A6, A0A251U3R9, TMM56, A0A251VEU6, A0A251VK25, A0A251VM94, A0A251VMH7
Probable calcium-binding protein CML48/49/50, and Calcium-dependent cysteine-type endopeptidase activity: A0A251S2F2, A0A251S9Q5, SORCN, A0A251SPW3, A0A251SQ71, DEK1, A0A251TSU5, A0A251U3R9, A0A251VEU6, A0A251VK25, A0A251VM94
Probable calcium-binding protein CML48/49/50, and Calcium-dependent cysteine-type endopeptidase activity: A0A251S2F2, A0A251S9Q5, SORCN, A0A251U3R9, A0A251VM94
Prolyl 4-hydroxylase, and Peptidase S33: A0A251RV58, A0A251SBE4, A0A251SDR2, A0A251SH05, A0A251SIV9, A0A251SMB7, A0A251T2R5, A0A251T6K5, PIP, A0A251URD4, AT-P4H-1
Prolyl 4-hydroxylase: A0A251SBE4, A0A251SH05, A0A251SMB7, A0A251T2R5, PIP
Mixed, incl. Plant specific mitochondrial import receptor subunit TOM20, and Synaptotagmin, SMP domain: A0A251RKU2, A0A251RMF1, A0A251RVZ2, A0A251S659, A0A251SQZ1, SYTC, A0A251TIV8, A0A251TSV7, A0A251TW73, A0A251U4R0, A0A251U6T2, A0A251UFA0, A0A251UFQ2, ATACA3, A0A251UIB1, A0A251UJW7, A0A251UMA6, A0A251UZ88, A0A251V2R8, A0A251V316, A0A251V551, ATBRXL4, A0A251VCL5, A0A251VLF0, A0A251VMZ4, A0A251VRS6, A0A251VSM7
Mixed, incl. Synaptotagmin, SMP domain, and Protein BREVIS RADIX-like: A0A251RMF1, A0A251SQZ1, SYTC, A0A251TSV7, A0A251TW73, A0A251U4R0, ATACA3, A0A251UIB1, A0A251UJW7, A0A251UMA6, A0A251V2R8, A0A251V316, A0A251V551, ATBRXL4, A0A251VRS6
Mixed, incl. Thioredoxin-like 3-1/3-2, and Surfactant metabolism: A0A251TSV7, A0A251TW73, A0A251U4R0, A0A251UJW7, A0A251V551
Protein BREVIS RADIX-like, and Synaptotagmin, SMP domain: A0A251RMF1, A0A251SQZ1, SYTC, A0A251UIB1, A0A251UMA6, ATBRXL4
Mixed, incl. Plant specific mitochondrial import receptor subunit TOM20, and snRNA transcription: A0A251RVZ2, A0A251TIV8, A0A251U6T2, A0A251UFA0, A0A251UFQ2, A0A251VCL5, A0A251VLF0
valyl-tRNA aminoacylation, and Anticodon-binding: A0A251RQC8, A0A251RYE1, EDD1, ATHRS1, SYVC, A0A251TG13, A0A251TLY4, A0A251UBU6, A0A251UBY6, A0A251V5G1, A0A251V8F3, TWN2
Valine-tRNA ligase, and glycyl-tRNA aminoacylation: A0A251RQC8, EDD1, SYVC, A0A251TG13, TWN2
Mixed, incl. Legume lectin, beta chain, Mn/Ca-binding site, and MAP kinase kinase kinase activity: A0A251RP92, A0A251RXP7, A0A251RYS4, A0A251S207, A0A251S9I9, A0A251SF52, A0A251SFE0, A0A251SFE5, A0A251SG13, A0A251SHZ2, RFO1, A0A251SKC9, A0A251SQG2, A0A251SZ11, A0A251T4N2, A0A251T797, A0A251T8P1, A0A251TA24, A0A251TDE7, A0A251TEI0, A0A251TMQ7, A0A251TQG5, A0A251TT40, A0A251TWX6, A0A251TYG4, A0A251U2F6, A0A251U2K9, A0A251UM18, A0A251UNF3, A0A251UYE7, A0A251V3U2, A0A251V4T5, A0A251V5R9, A0A251V674, A0A251V778, A0A251V8W1, A0A251V9P5, A0A251V9P7, A0A251VRL4
Mixed, incl. MAP kinase kinase kinase activity, and Wall-associated kinase: A0A251RP92, A0A251S207, A0A251S9I9, A0A251SF52, A0A251SFE5, A0A251SG13, A0A251SHZ2, RFO1, A0A251SKC9, A0A251SQG2, A0A251T4N2, A0A251T797, A0A251T8P1, A0A251TA24, A0A251TDE7, A0A251TEI0, A0A251TMQ7, A0A251TQG5, A0A251TT40, A0A251TWX6, A0A251TYG4, A0A251U2F6, A0A251U2K9, A0A251UM18, A0A251UNF3, A0A251UYE7, A0A251V3U2, A0A251V4T5, A0A251V5R9, A0A251V778, A0A251V9P5, A0A251V9P7, A0A251VRL4
Mixed, incl. MAP kinase kinase kinase activity, and Legume lectin, beta chain, Mn/Ca-binding site: A0A251RP92, A0A251S207, A0A251SF52, A0A251SFE5, A0A251SG13, A0A251SHZ2, RFO1, A0A251T797, A0A251TA24, A0A251TDE7, A0A251TEI0, A0A251TQG5, A0A251TT40, A0A251TWX6, A0A251TYG4, A0A251U2F6, A0A251U2K9, A0A251UNF3, A0A251UYE7, A0A251V3U2, A0A251V4T5, A0A251V778, A0A251V9P5, A0A251V9P7, A0A251VRL4
Mixed, incl. Wall-associated receptor kinase C-terminal, and MAP kinase kinase kinase activity: A0A251S207, A0A251SF52, A0A251SFE5, A0A251SG13, A0A251SHZ2, A0A251T797, A0A251TDE7, A0A251TEI0, A0A251TQG5, A0A251TT40, A0A251TYG4, A0A251U2K9, A0A251UNF3, A0A251UYE7, A0A251V4T5, A0A251VRL4
Mostly uncharacterized, incl. Wall-associated kinase, and Wall-associated receptor kinase C-terminal: A0A251S207, A0A251SFE5, A0A251SG13, A0A251SHZ2, A0A251TDE7, A0A251TEI0, A0A251TQG5, A0A251TT40, A0A251U2K9, A0A251UYE7, A0A251VRL4
Mixed, incl. MAP kinase kinase kinase activity, and Legume lectin, beta chain, Mn/Ca-binding site: A0A251S207, A0A251TEI0, A0A251TT40, A0A251U2K9, A0A251VRL4
Mixed, incl. Calcium-binding EGF-like domain, and Thaumatin family: A0A251RP92, A0A251TA24, A0A251V3U2, A0A251V9P5, A0A251V9P7
Mixed, incl. Wall-associated kinase, and Wall-associated receptor kinase C-terminal: A0A251S9I9, A0A251SKC9, A0A251SQG2, A0A251T4N2, A0A251T8P1, A0A251TMQ7, A0A251UM18, A0A251V5R9
Mixed, incl. Legume lectin, alpha chain, conserved site, and Protein serine/threonine/tyrosine kinase activity: A0A251RXP7, A0A251RYS4, A0A251SFE0, A0A251SZ11, A0A251V674
Mostly uncharacterized, incl. Wall-associated receptor kinase C-terminal, and EGF-type aspartate/asparagine hydroxylation site: A0A251RMJ8, A0A251RQ65, A0A251S2V1, PERK3, WAKL1, A0A251SCX0, A0A251SGY2, A0A251SJ32, A0A251SLG3, A0A251SZA7, A0A251TE80, A0A251TG06, A0A251TPK3, A0A251U3N5, A0A251U5Q7, A0A251UFQ4, A0A251UGF6, A0A251UTG6, A0A251V1G8, A0A251V3X2, A0A251VEM3, A0A251VFQ8, A0A251VG83, A0A251VN62
Mostly uncharacterized, incl. Wall-associated receptor kinase C-terminal, and Ca2+-ATPase N terminal autoinhibitory domain: A0A251RMJ8, A0A251RQ65, A0A251S2V1, PERK3, WAKL1, A0A251SCX0, A0A251SGY2, A0A251SJ32, A0A251SLG3, A0A251SZA7, A0A251TG06, A0A251TPK3, A0A251U3N5, A0A251UFQ4, A0A251UTG6, A0A251V1G8, A0A251VFQ8, A0A251VN62
Mixed, incl. Wall-associated receptor kinase C-terminal, and Proline-rich receptor-like protein kinase PERK1-13-like: A0A251RQ65, A0A251S2V1, PERK3, WAKL1, A0A251SCX0, A0A251SGY2, A0A251SLG3, A0A251TG06, A0A251TPK3, A0A251U3N5, A0A251VFQ8, A0A251VN62
GAD domain, and Histidine-tRNA ligase: A0A251RYE1, ATHRS1, A0A251UBU6, A0A251UBY6, A0A251V5G1, A0A251V8F3
Mixed, incl. Wall-associated receptor kinase C-terminal, and Proline-rich receptor-like protein kinase PERK1-13-like: A0A251RQ65, PERK3, A0A251TG06, A0A251TPK3, A0A251U3N5, A0A251VFQ8, A0A251VN62
Mixed, incl. Wall-associated receptor kinase C-terminal, and Calcium-dependent protein kinase activity: A0A251S2V1, WAKL1, A0A251SCX0, A0A251SGY2, A0A251SLG3
